Glycerol fermentation in Fusarium euwallaceae

Class: Polyol metabolism. Proteins placed by automatic annotation (unreviewed entries).

Sub-pathway: glycerone phosphate from glycerol (oxidative route)
Step 2 of 2: glycerone kinase (EC 2.7.1.29); triokinase (EC 2.7.1.28). Genes: BHE90_016685 (A0A430KZR1), BHE90_016177 (A0A430L162), BHE90_014546 (A0A430L5Q0), BHE90_014494 (A0A430L5V4), BHE90_009063 (A0A430LL93), BHE90_008534 (A0A430LMN1)
  dihydroxyacetone + ATP = dihydroxyacetone phosphate + ADP + H(+) [RHEA:15773]
  D-glyceraldehyde + ATP = D-glyceraldehyde 3-phosphate + ADP + H(+) [RHEA:13941]
